Thiamine metabolism in Dialister micraerophilus DSM 19965
Subsystem of AGORA2 Dialister micraerophilus DSM 19965, a genome-scale metabolic model of Dialister micraerophilus DSM 19965, version 2.01. It holds 5 reactions and 3 genes.

- 4-Methyl-5-(2-hydroxyethyl)-thiazole + ATP => 4-Methyl-5-(2-phosphoethyl)-thiazole + ADP + proton in the cytosol. hydroxyethylthiazole kinase (EC 2.7.1.50), encoded by HMPREF9083_RS06060.
- 2-Methyl-4-amino-5-hydroxymethylpyrimidine diphosphate + 4-Methyl-5-(2-phosphoethyl)-thiazole + proton => Diphosphate + Thiamin monophosphate in the cytosol. thiamine-phosphate diphosphorylase (EC 2.5.1.3), encoded by HMPREF9083_RS06065.
- 4-Amino-5-hydroxymethyl-2-methylpyrimidine + ATP => 4-Amino-2-methyl-5-phosphomethylpyrimidine + ADP + proton in the cytosol. hydroxymethylpyrimidine kinase (ATP) (EC 2.7.1.49), encoded by HMPREF9083_RS03970.
- 4-Amino-2-methyl-5-phosphomethylpyrimidine + ATP => 2-Methyl-4-amino-5-hydroxymethylpyrimidine diphosphate + ADP in the cytosol. phosphomethylpyrimidine kinase (EC 2.7.4.7), encoded by HMPREF9083_RS03970.
- ATP + Thiamin => AMP + proton + Thiamine diphosphate in the cytosol. Thiamin Pyrophosphokinase (Ec 2.7.6.2), no gene assigned.

Genes: HMPREF9083_RS06060, HMPREF9083_RS03970, HMPREF9083_RS06065